Organism: Ruania alkalisoli. Proteins placed by automatic annotation (unreviewed entries).

Other members. Genes: sucB (IM660_10560, A0A7M1SNN3)

Pathway: L-lysine degradation via saccharopine pathway (amino-acid degradation) in Ruania alkalisoli.
